Organism: Oryza sativa ssp. japonica
Source: MapMan bin assignment (PLAZA 5.0)

Genes assigned to this bin (4):
LOC4344901, LOC4341832, LOC4337021, LOC4328408

MapMan bin: External stimuli response > temperature > cold response > cold-responsive protein kinase (CRPK)
Identifier: 26.4.3.3
Parent bin: External stimuli response > temperature > cold response
